# Cysteine and methionine metabolism - Providencia huaxiensis
KEGG pathway prq00270
Organism: Providencia huaxiensis (Prokaryotes > Bacteria > Enterobacteria > Providencia)
Genes are placed on KEGG's reference pathway by orthology. The organism may not use every step.
Class: Metabolism > Amino acid metabolism

[Methionine biosynthesis, aspartate => homoserine => methionine (module M00017, complete in this genome)]
(1) L-Aspartate => 4-Phospho-L-aspartate. ATP + L-Aspartate <=> ADP + 4-Phospho-L-aspartate (R00480, EC 2.7.2.4). Catalysed by aspartate kinase: lysC (CYG50_13955); bifunctional aspartokinase / homoserine dehydrogenase 1: thrA (CYG50_12385); bifunctional aspartokinase / homoserine dehydrogenase 2: CYG50_17140.
(2) 4-Phospho-L-aspartate => L-Aspartate 4-semialdehyde. L-Aspartate 4-semialdehyde + Orthophosphate + NADP+ <=> 4-Phospho-L-aspartate + NADPH + H+ (R02291, EC 1.2.1.11). Catalysed by aspartate-semialdehyde dehydrogenase: asd (CYG50_16155).
(3) L-Aspartate 4-semialdehyde <=> L-Homoserine. L-Homoserine + NAD+ <=> L-Aspartate 4-semialdehyde + NADH + H+ (R01773, EC 1.1.1.3). Catalysed by bifunctional aspartokinase / homoserine dehydrogenase 1: thrA; bifunctional aspartokinase / homoserine dehydrogenase 2: CYG50_17140. Alternatively: L-Homoserine + NADP+ <=> L-Aspartate 4-semialdehyde + NADPH + H+ (R01775, EC 1.1.1.3). Catalysed by bifunctional aspartokinase / homoserine dehydrogenase 1: thrA; bifunctional aspartokinase / homoserine dehydrogenase 2: CYG50_17140.
(4) L-Homoserine <=> O-Succinyl-L-homoserine. Succinyl-CoA + L-Homoserine <=> CoA + O-Succinyl-L-homoserine (R01777, EC 2.3.1.46). Catalysed by homoserine O-succinyltransferase/O-acetyltransferase: metA (CYG50_14020).
(5) O-Succinyl-L-homoserine => L-Cystathionine. O-Succinyl-L-homoserine + L-Cysteine <=> L-Cystathionine + Succinate (R03260, EC 2.5.1.48). Catalysed by cystathionine gamma-synthase: metB (CYG50_17135).
(6) From the product of step 3: L-Homoserine => O-Phospho-L-homoserine. ATP + L-Homoserine <=> ADP + O-Phospho-L-homoserine (R01771, EC 2.7.1.39). Catalysed by homoserine kinase: thrB (CYG50_12380).
(7) O-Phospho-L-homoserine => L-Cystathionine. Reaction R13363. No gene is listed for this step.
(8) L-Cystathionine => L-Homocysteine. L-Cystathionine + H2O <=> L-Homocysteine + Ammonia + Pyruvate (R01286, EC 4.4.1.13). Catalysed by cysteine-S-conjugate beta-lyase: metC (CYG50_12205), CYG50_22105.
(9) L-Homocysteine => L-Methionine. 5-Methyltetrahydrofolate + L-Homocysteine <=> Tetrahydrofolate + L-Methionine (R00946, EC 2.1.1.13). Catalysed by 5-methyltetrahydrofolate--homocysteine methyltransferase: metH (CYG50_13970). Alternatively: 5-Methyltetrahydropteroyltri-L-glutamate + L-Homocysteine <=> Tetrahydropteroyltri-L-glutamate + L-Methionine (R04405, EC 2.1.1.14). Catalysed by 5-methyltetrahydropteroyltriglutamate--homocysteine methyltransferase: CYG50_05950, metE (CYG50_13275).

[Cysteine biosynthesis, serine => cysteine (module M00021, complete in this genome)]
(1) L-Serine <=> O-Acetyl-L-serine. L-Serine + Acetyl-CoA <=> O-Acetyl-L-serine + CoA (R00586, EC 2.3.1.30). Catalysed by serine O-acetyltransferase: cysE (CYG50_16575).
(2) O-Acetyl-L-serine + Hydrogen sulfide => L-Cysteine. O-Acetyl-L-serine + Hydrogen sulfide <=> L-Cysteine + Acetate (R00897, EC 2.5.1.47). Catalysed by cysteine synthase: cysK (CYG50_02250).

[Cysteine biosynthesis, methionine => cysteine (module M00609, partly present)]
(1) L-Methionine => S-Adenosyl-L-methionine. Orthophosphate + Diphosphate + S-Adenosyl-L-methionine <=> ATP + L-Methionine + H2O (R00177, EC 2.5.1.6). Catalysed by S-adenosylmethionine synthetase: metK (CYG50_22440).
(2) S-Adenosyl-L-methionine => S-Adenosyl-L-homocysteine. Reaction R10404. No gene is listed for this step.
(3) S-Adenosyl-L-homocysteine => S-Ribosyl-L-homocysteine. S-Adenosyl-L-homocysteine + H2O <=> S-Ribosyl-L-homocysteine + Adenine (R00194, EC 3.2.2.9). Catalysed by adenosylhomocysteine nucleosidase: mtnN (CYG50_21415).
(4) S-Ribosyl-L-homocysteine => L-Homocysteine. S-Ribosyl-L-homocysteine <=> (S)-4,5-Dihydroxypentane-2,3-dione + L-Homocysteine (R01291, EC 4.4.1.21). Catalysed by S-ribosylhomocysteine lyase: luxS (CYG50_10850).
(5) L-Homocysteine => L-Cystathionine. Reaction R10305. No gene is listed for this step.
(6) L-Cystathionine <=> L-Cysteine. L-Cystathionine + H2O <=> L-Cysteine + Ammonia + 2-Oxobutanoate (R01001, EC 4.4.1.1). Catalysed by cystathionine gamma-lyase: CYG50_22090.

[Further reactions]
- 5'-Methylthioadenosine => 5-Methylthio-D-ribose. 5'-Methylthioadenosine + H2O <=> Adenine + 5-Methylthio-D-ribose (R01401, EC 3.2.2.9). Catalysed by adenosylhomocysteine nucleosidase: mtnN.
- 5'-Methylthioadenosine => S-Methyl-5-thio-D-ribose 1-phosphate. 5'-Methylthioadenosine + Orthophosphate <=> Adenine + S-Methyl-5-thio-D-ribose 1-phosphate (R01402, EC 2.4.2.28). Catalysed by purine-nucleoside/S-methyl-5'-thioadenosine phosphorylase / adenosine deaminase: pgeF (CYG50_10770).
- 4-Methylthio-2-oxobutanoic acid => L-Methionine. 4-Methylthio-2-oxobutanoic acid + L-Glutamate <=> L-Methionine + 2-Oxoglutarate (R07396, EC 2.6.1.57). Catalysed by aromatic-amino-acid transaminase: CYG50_13365.
- S-Adenosyl-L-methionine => S-Adenosyl-L-homocysteine. S-Adenosyl-L-methionine + DNA cytosine <=> S-Adenosyl-L-homocysteine + 5-Methylcytosine in DNA (R04858, EC 2.1.1.37). Catalysed by DNA (cytosine-5)-methyltransferase 1: CYG50_00935, CYG50_01220.
- L-Methionine => Methanethiol. L-Methionine + H2O <=> Methanethiol + Ammonia + 2-Oxobutanoate (R00654, EC 4.4.1.11). Catalysed by methionine-gamma-lyase: megL (CYG50_20970).
- Methanethiol => L-Methionine. O-Acetyl-L-homoserine + Methanethiol <=> L-Methionine + Acetate (R00651, EC 2.5.1.49). Catalysed by O-acetylhomoserine (thiol)-lyase: CYG50_13710.
- 5'-Methylthioadenosine => 5'-S-Methyl-5'-thioinosine. 5'-Methylthioadenosine + H2O <=> 5'-S-Methyl-5'-thioinosine + Ammonia (R09660, EC 3.5.4.31). Catalysed by 5-methylthioadenosine/S-adenosylhomocysteine deaminase: CYG50_12280.
- S-Inosyl-L-homocysteine => S-Adenosyl-L-homocysteine. S-Adenosyl-L-homocysteine + H2O <=> S-Inosyl-L-homocysteine + Ammonia (R00193, EC 3.5.4.28). Catalysed by 5-methylthioadenosine/S-adenosylhomocysteine deaminase: CYG50_12280.
- L-Homoserine => O-Acetyl-L-homoserine. Acetyl-CoA + L-Homoserine <=> CoA + O-Acetyl-L-homoserine (R01776, EC 2.3.1.31). Catalysed by homoserine O-succinyltransferase/O-acetyltransferase: metA.
- O-Acetyl-L-homoserine => L-Homocysteine. O-Acetyl-L-homoserine + Hydrogen sulfide <=> L-Homocysteine + Acetate (R01287, EC 2.5.1.49). Catalysed by O-acetylhomoserine (thiol)-lyase: CYG50_13710.
- O-Acetyl-L-homoserine => L-Homocysteine. O-Acetyl-L-homoserine + Thiosulfate + Thioredoxin + H+ <=> L-Homocysteine + Sulfite + Thioredoxin disulfide + Acetate (R02026). Catalysed by cystathionine gamma-synthase: metB; O-acetylhomoserine (thiol)-lyase: CYG50_13710.
- O-Acetyl-L-homoserine => L-Cystathionine. O-Acetyl-L-homoserine + L-Cysteine <=> L-Cystathionine + Acetate (R03217, EC 2.5.1.48). Catalysed by cystathionine gamma-synthase: metB.
- O-Succinyl-L-homoserine => 2-Oxobutanoate. O-Succinyl-L-homoserine + H2O <=> 2-Oxobutanoate + Succinate + Ammonia (R00999, EC 2.5.1.48). Catalysed by cystathionine gamma-synthase: metB.
- 2-Oxobutanoate <=> (S)-2-Aminobutanoate. (S)-2-Aminobutanoate + 2-Oxoglutarate <=> 2-Oxobutanoate + L-Glutamate (R10991, EC 2.6.1.42). Catalysed by branched-chain amino acid aminotransferase: CYG50_17585.
- (S)-2-Aminobutanoate => gamma-L-Glutamyl-L-2-aminobutyrate. ATP + L-Glutamate + (S)-2-Aminobutanoate <=> ADP + Orthophosphate + gamma-L-Glutamyl-L-2-aminobutyrate (R10993, EC 6.3.2.2). Catalysed by glutamate---cysteine ligase: CYG50_10855.
- O-Succinyl-L-homoserine => L-Homocysteine. O-Succinyl-L-homoserine + Hydrogen sulfide <=> L-Homocysteine + Succinate (R01288, EC 2.5.1.48). Catalysed by cystathionine gamma-synthase: metB.
- L-Cysteine <=> Pyruvate. L-Cysteine + H2O <=> Hydrogen sulfide + Pyruvate + Ammonia (R00782, EC 4.4.1.1, 4.4.1.13). Catalysed by cystathionine gamma-lyase: CYG50_22090; cysteine-S-conjugate beta-lyase: metC, CYG50_22105.
- 3-Sulfino-L-alanine => 3-Sulfinylpyruvate. 3-Sulfino-L-alanine + 2-Oxoglutarate <=> 3-Sulfinylpyruvate + L-Glutamate (R02619, EC 2.6.1.1). Catalysed by aspartate aminotransferase: CYG50_09325.
- Mercaptopyruvate => Pyruvate. Mercaptopyruvate + Thioredoxin <=> Hydrogen sulfide + Pyruvate + Thioredoxin disulfide (R03105, EC 2.8.1.2). Catalysed by thiosulfate/3-mercaptopyruvate sulfurtransferase: sseA (CYG50_10015).
- L-Cysteine <=> Mercaptopyruvate. L-Cysteine + 2-Oxoglutarate <=> Mercaptopyruvate + Glutamate (R00896, EC 2.6.1.1). Catalysed by aspartate aminotransferase: CYG50_09325.
- L-Cysteate <=> 3-Sulfopyruvate. L-Cysteate + 2-Oxoglutarate <=> 3-Sulfopyruvate + L-Glutamate (R02433, EC 2.6.1.1). Catalysed by aspartate aminotransferase: CYG50_09325.
- L-Cysteine <=> D-Cysteine (R00903, EC 5.1.1.10). Catalysed by amino-acid racemase: CYG50_07180; amino-acid racemase: CYG50_04445.
- D-Cysteine => Pyruvate. D-Cysteine + H2O <=> Hydrogen sulfide + Ammonia + Pyruvate (R01874, EC 4.4.1.15). Catalysed by D-cysteine desulfhydrase: CYG50_05510.
- L-Cystine => Thiocysteine. L-Cystine + H2O <=> Pyruvate + Ammonia + Thiocysteine (R02408, EC 4.4.1.1, 4.4.1.13). Catalysed by cystathionine gamma-lyase: CYG50_22090; cysteine-S-conjugate beta-lyase: metC, CYG50_22105.
- L-Serine => Dehydroalanine. L-Serine <=> Dehydroalanine + H2O (R00590, EC 4.3.1.17). Catalysed by L-serine dehydratase: CYG50_04490, CYG50_09740.
- O-Phospho-L-serine <=> 3-Phosphonooxypyruvate. O-Phospho-L-serine + 2-Oxoglutarate <=> 3-Phosphonooxypyruvate + L-Glutamate (R04173, EC 2.6.1.52). Catalysed by phosphoserine aminotransferase: serC (CYG50_09430).
- 3-Phosphonooxypyruvate <=> 3-Phospho-D-glycerate. 3-Phospho-D-glycerate + NAD+ <=> 3-Phosphonooxypyruvate + NADH + H+ (R01513, EC 1.1.1.95). Catalysed by D-3-phosphoglycerate dehydrogenase / 2-oxoglutarate reductase: serA (CYG50_22765).
- O-Phospho-L-serine => L-Cysteine. O-Phospho-L-serine + Hydrogen sulfide <=> L-Cysteine + Orthophosphate (R07274, EC 2.5.1.47). Catalysed by cysteine synthase: cysK.
- O-Acetyl-L-serine => S-Sulfo-L-cysteine. O-Acetyl-L-serine + Thiosulfate <=> S-Sulfo-L-cysteine + Acetate (R03132, EC 2.5.1.144). Catalysed by S-sulfo-L-cysteine synthase (O-acetyl-L-serine-dependent): cysM (CYG50_02200).
- L-Methionine S-oxide => L-Methionine. L-Methionine + Thioredoxin disulfide + H2O <=> L-Methionine S-oxide + Thioredoxin (R02025, EC 1.8.4.14). Catalysed by L-methionine (R)-S-oxide reductase: CYG50_04560.
- (2R)-3-Sulfolactate <=> 3-Sulfopyruvate. (2R)-3-Sulfolactate + NAD+ <=> 3-Sulfopyruvate + NADH + H+ (R07136, EC 1.1.1.37). Catalysed by malate dehydrogenase: mdh (CYG50_18105).

[Modules complete in this genome]
- Cysteine biosynthesis, serine => cysteine (M00021)
- Methionine biosynthesis, aspartate => homoserine => methionine (M00017)
